# NTN4
Organism: Ovis aries

Receptors in cell-cell communication lists:
- DCC: listed by ConnectomeDB2025; inferred from the human pair; PMID 17174565
- ITGA6: listed by ConnectomeDB2025; inferred from the human pair; PMID 21799154
- ITGB1 (Integrin beta-1): listed by ConnectomeDB2025; inferred from the human pair; PMID 21799154
- NEO1: listed by ConnectomeDB2025; inferred from the human pair; PMID 18719102
- UNC5A: listed by ConnectomeDB2025; inferred from the human pair; PMID 17174565
- UNC5B: listed by ConnectomeDB2025; inferred from the human pair; PMID 18719102